Butanoate metabolism - Achromobacter ruhlandii SCCH3:ACH 33-1365
KEGG pathway aruh00650
Organism: Achromobacter ruhlandii SCCH3:ACH 33-1365
Projected from a reference pathway through KEGG orthologs, so not all of it need apply to this organism.
Only part of this genome's gene assignments is listed here.
Class: Metabolism > Carbohydrate metabolism

Reactions
Acetoacetate <=> (R)-3-Hydroxybutanoate. (R)-3-Hydroxybutanoate + NAD+ <=> Acetoacetate + NADH + H+ (R01361, EC 1.1.1.30). Catalysed by 3-hydroxybutyrate dehydrogenase: hbdH2 (AruCF_4972), bdhA (AruCF_5487).
4-Aminobutanoate <=> Succinate semialdehyde. 4-Aminobutanoate + 2-Oxoglutarate <=> Succinate semialdehyde + L-Glutamate (R01648, EC 2.6.1.19). Catalysed by 4-aminobutyrate aminotransferase: AruCF_1640.
Acetoacetate <=> Acetoacetyl-CoA. Succinyl-CoA + Acetoacetate <=> Succinate + Acetoacetyl-CoA (R00410, EC 2.8.3.5). Catalysed by 3-oxoacid CoA-transferase subunit B: lpsJ (AruCF_0844).
Succinate <=> Fumarate. Quinone + Succinate <=> Hydroquinone + Fumarate (R02164, EC 1.3.5.1). Catalysed by succinate dehydrogenase iron-sulfur subunit: sdhB (AruCF_0879).
(R)-Malate <=> Pyruvate. (R)-Malate + NAD+ <=> Pyruvate + CO2 + NADH + H+ (R00215, EC 1.1.1.83). Catalysed by tartrate dehydrogenase/decarboxylase / D-malate dehydrogenase: AruCF_3763.
Pyruvate => (S)-2-Acetolactate. (S)-2-Acetolactate + CO2 <=> 2 Pyruvate (R00226, EC 2.2.1.6). Catalysed by acetolactate synthase I/III small subunit: ilvH (AruCF_4968).
Poly-beta-hydroxybutyrate <=> (R)-3-((R)-3-Hydroxybutanoyloxy)butanoate. Poly-beta-hydroxybutyrate + H2O <=> Poly[(R)-3-hydroxybutanoate]x + (R)-3-((R)-3-Hydroxybutanoyloxy)butanoate (R05118, EC 3.1.1.75). Catalysed by poly(3-hydroxybutyrate) depolymerase: AruCF_0773.
Maleic acid <=> Fumarate (R01087, EC 5.2.1.1). Catalysed by maleate isomerase: AruCF_5346.
2-Hydroxyglutarate <=> 2-Hydroxyglutaryl-CoA. Acetyl-CoA + 2-Hydroxyglutarate <=> Acetate + 2-Hydroxyglutaryl-CoA (R04000, EC 2.8.3.12). Catalysed by glutaconate CoA-transferase, subunit A: AruCF_1595; glutaconate CoA-transferase, subunit B: AruCF_1596.
Succinyl-CoA <=> Succinate. Succinyl-CoA + Acetate <=> Acetyl-CoA + Succinate (R10343, EC 2.8.3.18). Catalysed by succinyl-CoA:acetate CoA-transferase: AruCF_3778.
